Phenylacetate degradation in Variovorax paradoxus

Class: Aromatic compound metabolism. Proteins placed by automatic annotation (unreviewed entries).

Member: phenylacetate--CoA ligase (EC 6.2.1.30). Genes: paaK (VPARA_19820, A0A0H2M2Z1)
  2-phenylacetate + ATP + CoA = phenylacetyl-CoA + AMP + diphosphate [RHEA:20956]
